A KEGG organism pathway
Organism: Mammaliicoccus sciuri (Prokaryotes > Bacteria > Bacilli > Mammaliicoccus)
Derived from the reference map by orthology, which does not show that the pathway is active here.

Reactions
* L-Tryptophan => L-Formylkynurenine. L-Tryptophan + Oxygen <=> L-Formylkynurenine (R00678, EC 1.13.11.11). Catalysed by tryptophan 2,3-dioxygenase: kynA (CEP64_00820).
* L-Formylkynurenine => L-Kynurenine. L-Formylkynurenine + H2O <=> Formate + L-Kynurenine (R01959, EC 3.5.1.9). Catalysed by arylformamidase: CEP64_00815.
* 3-Hydroxy-L-kynurenine => 3-Hydroxyanthranilate. 3-Hydroxy-L-kynurenine + H2O <=> 3-Hydroxyanthranilate + L-Alanine (R02668, EC 3.7.1.3). Catalysed by kynureninase: kynU (CEP64_00855).
* 3-Hydroxyanthranilate => Cinnavalininate. 2 3-Hydroxyanthranilate + 4 Oxygen <=> Cinnavalininate + 2 Superoxide + 2 Hydrogen peroxide + 2 H+ (R02670, EC 1.11.1.6). Catalysed by catalase: CEP64_01845.
* Indole-3-acetaldehyde => Indole-3-acetate. Indole-3-acetaldehyde + NAD+ + H2O <=> Indole-3-acetate + NADH + H+ (R02678, EC 1.2.1.3). Catalysed by aldehyde dehydrogenase (NAD+): CEP64_01055, CEP64_02765.
* L-Formylkynurenine => Formylanthranilate. L-Formylkynurenine + H2O <=> Formylanthranilate + L-Alanine (R03936, EC 3.7.1.3). Catalysed by kynureninase: kynU.
* Formylanthranilate => Anthranilate. Formylanthranilate + H2O <=> Formate + Anthranilate (R00988, EC 3.5.1.9). Catalysed by arylformamidase: CEP64_00815.
* L-Kynurenine => Anthranilate. L-Kynurenine + H2O <=> Anthranilate + L-Alanine (R00987, EC 3.7.1.3). Catalysed by kynureninase: kynU.
* 2-Oxoadipate => Glutaryl-CoA. 2-Oxoadipate + CoA + NAD+ <=> Glutaryl-CoA + CO2 + NADH + H+ (R01933, EC 1.2.1.-). Catalysed by dihydrolipoyl dehydrogenase: lpdA (CEP64_05750), lpdA (CEP64_08015); 2-oxoglutarate dehydrogenase E2 component (dihydrolipoamide succinyltransferase): CEP64_06245.
* Glutaryl-CoA => Crotonoyl-CoA. Glutaryl-CoA + Electron-transferring flavoprotein <=> Crotonoyl-CoA + Reduced electron-transferring flavoprotein + CO2 (R02488, EC 1.3.8.6). Catalysed by glutaryl-CoA dehydrogenase: CEP64_00190.
* Acetoacetyl-CoA => Acetyl-CoA. 2 Acetyl-CoA <=> CoA + Acetoacetyl-CoA (R00238, EC 2.3.1.9). Catalysed by acetyl-CoA C-acetyltransferase: CEP64_08400, CEP64_13565.
* 5-Hydroxy-N-formylkynurenine => 5-Hydroxykynurenine. 5-Hydroxy-N-formylkynurenine + H2O <=> 5-Hydroxykynurenine + Formate (R04911, EC 3.5.1.9). Catalysed by arylformamidase: CEP64_00815.
* 5-Hydroxyindoleacetaldehyde => 5-Hydroxyindoleacetate. 5-Hydroxyindoleacetaldehyde + NAD+ + H2O <=> 5-Hydroxyindoleacetate + H+ + NADH (R04903, EC 1.2.1.3). Catalysed by aldehyde dehydrogenase (NAD+): CEP64_01055, CEP64_02765.

This pathway is Tryptophan metabolism - Mammaliicoccus sciuri.
KEGG pathway sscu00380
Class: Metabolism > Amino acid metabolism
